Pyruvate metabolism in Acinetobacter baumannii LAC 4
Subsystem of AGORA2 Acinetobacter baumannii LAC 4, a genome-scale metabolic model of Acinetobacter baumannii LAC 4, version 2.01. It holds 18 reactions and 23 genes.

1. aldehyde dehydrogenase (aminoacetaldehyde, nad[c]) (AACGLYDH), EC 1.2.1.3
   Aminoacetaldehyde + H2O + NAD+ <-> Glycine + 2 H+ + NADH  (cytosol)
   Genes: RR41_RS16730 or RR41_RS09745 or RR41_RS05250 or RR41_RS08715 or RR41_RS07165

2. acetate kinase (ACKr), EC 2.7.2.1
   Acetate + ATP <-> Acetyl phosphate + ADP  (cytosol)
   Genes: RR41_RS16535

3. phosphotransacetylase (PTAr), EC 2.3.1.8
   Acetyl-CoA + phosphate <-> Acetyl phosphate + CoA  (cytosol)
   Genes: RR41_RS16540

4. 2-Oxogluterate synthase (AKGS), EC 1.2.4.2, 1.8.1.4, 2.3.1.61
   CO2 + NADH + Succinyl-CoA -> 2-Oxoglutarate + CoA + NAD+  (cytosol)
   Genes: RR41_RS04045 or RR41_RS04055 or RR41_RS04050

5. alcohol dehydrogenase (glycerol) (ALCD19), EC 1.1.1.1
   D-Glyceraldehyde + H+ + NADH <-> Glycerol + NAD+  (cytosol)
   Genes: RR41_RS07460 or RR41_RS03975 or RR41_RS00225 or RR41_RS07180

6. L-Lactate dehydrogenase, irreversible (L_LACD)
   2 Ferricytochrome c + L-lactate -> 2 Ferrocytochrome C + 2 H+ + Pyruvate  (cytosol)
   Genes: RR41_RS18505

7. D-Lactate Dehydrogenase (LDH_D), EC 1.1.1.28
   D-lactate + NAD+ <-> H+ + NADH + Pyruvate  (cytosol)
   Genes: RR41_RS18500

8. pyruvate decarboxylase (PYRDC), EC 4.1.1.1
   H+ + Pyruvate -> Acetaldehyde + CO2  (cytosol)
   Genes: RR41_RS05260

9. acetaldehyde dehydrogenase (acetylating) (ACALD), EC 1.2.1.10
   Acetaldehyde + CoA + NAD+ <-> Acetyl-CoA + H+ + NADH  (cytosol)

10. Acetyl-CoA:carbon-dioxide ligase (ADP-forming) (ACCOACL), EC 6.4.1.2
   Acetyl-CoA + Carboxybiotin-carboxyl-carrier protein -> Holocarboxylase (biotin covalent bound to Lys residue of apoC) + Malonyl-CoA  (cytosol)
   Genes: RR41_RS03145 and RR41_RS15935

11. L-Lactate dehydrogenase (ubiquinone) (L_LACD2), EC 1.1.2.3
   L-lactate + Ubiquinone-8 -> Pyruvate + Ubiquinol-8  (cytosol)
   Genes: RR41_RS18505

12. L-Lactate dehydrogenase (menaquinone) (L_LACD3), EC 1.1.2.3
   L-lactate + Menaquinone 8 -> Menaquinol 8 + Pyruvate  (cytosol)
   Genes: RR41_RS18505

13. Malic Enzyme (NADP) (ME2), EC 1.1.1.40
   L-malate + NADP+ -> CO2 + NADPH + Pyruvate  (cytosol)
   Genes: RR41_RS05710

14. phosphoenolpyruvate carboxylase, reversible (PPCr), EC 4.1.1.31
   H+ + Oxaloacetate + phosphate <-> CO2 + H2O + Phosphoenolpyruvate  (cytosol)
   Genes: RR41_RS00155

15. D-Lactate dehydrogenase irreversible (D_LACD), EC 1.1.2.4, 1.1.2.5
   2 Ferricytochrome c + D-lactate -> 2 Ferrocytochrome C + 2 H+ + Pyruvate  (cytosol)
   Genes: RR41_RS18500

16. Hydroxyacylglutathione Hydrolase (GLYOX), EC 3.1.2.6
   H2O + (R)-S-lactoylglutathionate(1-) -> Reduced glutathione + H+ + D-lactate  (cytosol)
   Genes: RR41_RS06670

17. Lactoylglutathione Lyase (LGTHL), EC 4.4.1.5
   Reduced glutathione + methylglyoxal -> (R)-S-lactoylglutathionate(1-)  (cytosol)
   Genes: RR41_RS05370

18. D-lactate dehydrogenase (LDH_D2), EC 1.1.2.4
   D-lactate + Ubiquinone-8 -> Pyruvate + Ubiquinol-8  (cytosol)
   Genes: RR41_RS18500

Genes: RR41_RS16730, RR41_RS09745, RR41_RS05250, RR41_RS08715, RR41_RS07165, RR41_RS03145, RR41_RS15935, RR41_RS16535, RR41_RS04045, RR41_RS04055, RR41_RS04050, RR41_RS07460, RR41_RS03975, RR41_RS00225, RR41_RS07180, RR41_RS18500, RR41_RS06670, RR41_RS05370, RR41_RS18505, RR41_RS05710, RR41_RS00155, RR41_RS16540, RR41_RS05260